EMBL GEMs Gordonia malaquae NBRC 108250: Lipids
Organism: Gordonia malaquae NBRC 108250
5 reactions and 6 genes.
The model file names no subsystems; reactions are grouped by the subsystem or pathway that their identifiers have in BiGG, VMH, KEGG or MetaCyc, so a group may be only a fragment of its pathway.

- Acetyl-CoA + Decanoyl CoA ⇌ 3-Oxododecanoyl-CoA + CoA in the cytosol. Acetyl CoA C acyltransferase  decanoyl CoA (EC 2.3.1.16), encoded by WP_008376134.1.
- Acetyl-CoA + Dodecanoyl CoA n C120CoA ⇌ 3-Oxotetradecanoyl-CoA + CoA in the cytosol. Acetyl CoA C acyltransferase  dodecanoyl CoA, encoded by WP_008376134.1.
- O2 + 2 2-Methylbutanoyl-CoA → 2 H2O + 2 Trans-2-Methylbut-2-enoyl-CoA in the cytosol. Acyl CoA dehydrogenase  2 methylbutnoyl CoA (EC 1.3.99.2), encoded by WP_008378565.1 or WP_008379065.1 or WP_008381027.1.
- NAD+ + Decanoyl CoA ⇌ Trans-Dec-2-enoyl-CoA + H+ + NADH in the cytosol. Acyl CoA dehydrogenase  decanoyl CoA (EC 1.1.1, 1.3.99.3), encoded by WP_008377585.1 or WP_008379787.1.
- NAD+ + Dodecanoyl CoA n C120CoA ⇌ H+ + NADH + Trans Dodec 2 enoyl CoA in the cytosol. Acyl CoA dehydrogenase  dodecanoyl CoA, encoded by WP_008377585.1 or WP_008379787.1.